One subsystem of EMBL GEMs Mycoplasma penetrans HF 2, a genome-scale metabolic model of Mycoplasma penetrans HF 2: 55 reactions and 24 genes.
The model file names no subsystems; reactions are grouped by the subsystem or pathway that their identifiers have in BiGG, VMH, KEGG or MetaCyc, so a group may be only a fragment of its pathway.

reaction | equation | compartment | EC | gene rule | PMID
Adenylate kinase | AMP + ATP <-> 2 ADP | cytosol | 2.7.4.3 | WP_011077811.1 | -
Adentylate kinase (GTP) | AMP + GTP <-> ADP + GDP | cytosol | 2.7.4.4 | WP_011077811.1 | -
Adenosine kinase | Adenosine + ATP -> ADP + AMP + H+ | cytosol | 2.7.1.74 | WP_011077811.1 | -
ATP amine hydrolysis (spontaneous) | ATP + H+ + H2O -> ITP + Ammonium | cytosol | 3.5.4.18 | none (spontaneous) | -
Adentylate kinase (ITP) | AMP + ITP <-> ADP + IDP | cytosol | - | WP_011077811.1 | -
Nucleoside-triphosphatase (ITP) | H2O + ITP -> H+ + IDP + Phosphate | cytosol | 3.6.1.5 | WP_011077725.1 | -
Nucleoside triphosphate pyrophosphorylase (itp) | H2O + ITP -> H+ + IMP + Diphosphate | cytosol | 3.6.1.8 | WP_011077348.1 | -
Cytidylate kinase (CMP) | ATP + CMP <-> ADP + CDP | cytosol | 2.7.4.25 | WP_011077055.1 or WP_011077773.1 | -
Ribonucleoside-diphosphate reductase (CDP) | CDP + Reduced thioredoxin -> DCDP + H2O + Oxidized thioredoxin | cytosol | 1.17.4.1 | WP_011076912.1 and WP_011076914.1 | -
Cytidylate kinase (dCMP) | ATP + DCMP <-> ADP + DCDP | cytosol | 2.7.4.25 | WP_011077055.1 or WP_011077773.1 | -
Deoxyadenylate kinase | ATP + DAMP <-> ADP + DADP | cytosol | 2.7.4.3 | WP_011077811.1 | -
Deoxyguanylate kinase (dGMP:ATP) | ATP + DGMP <-> ADP + DGDP | cytosol | 2.7.4.8 | WP_011077387.1 | -
Nucleoside-diphosphate kinase (ATP:dGDP) | ATP + DGDP <-> ADP + DGTP | cytosol | 2.7.4.6 | - | -
GTP amine hydrolysis (spontaneous) | GTP + H+ + H2O -> Ammonium + XTP | cytosol | - | none (spontaneous) | -
Nucleoside triphosphate pyrophosphorylase (xtp) | H2O + XTP -> H+ + Diphosphate + Xanthosine 5'-phosphate | cytosol | 3.6.1.66 | WP_011077348.1 | -
Guanine phosphoribosyltransferase | Guanine + 5-Phospho-alpha-D-ribose 1-diphosphate -> GMP + Diphosphate | cytosol | 2.4.2.8 | WP_011077403.1 or WP_011077836.1 or WP_011077839.1 | -
Guanylate kinase (GMP:ATP) | ATP + GMP <-> ADP + GDP | cytosol | 2.7.4.8 | WP_011077387.1 | -
Hypoxanthine phosphoribosyltransferase (Hypoxanthine) | Hypoxanthine + 5-Phospho-alpha-D-ribose 1-diphosphate -> IMP + Diphosphate | cytosol | 2.4.2.8 | WP_011077403.1 or WP_011077839.1 | -
Nucleoside-diphosphate kinase (ATP:UDP) | ATP + UDP <-> ADP + UTP | cytosol | 2.7.4.6 | - | -
Ribonucleoside triphosphate reductase  UTP | Reduced thioredoxin + UTP -> DUTP + H2O + Oxidized thioredoxin | cytosol | 1.17.4.2 | WP_011076998.1 or WP_044891257.1 | -
DUTP diphosphatase | DUTP + H2O -> DUMP + H+ + Diphosphate | cytosol | 3.6.1.23 | WP_011076927.1 | -
Thymidylate synthase | DUMP + 5,10-Methylenetetrahydrofolate -> 7,8-Dihydrofolate + DTMP | cytosol | 2.1.1.45 | WP_011077509.1 | -
DTMP kinase | ATP + DTMP <-> ADP + DTDP | cytosol | 2.7.4.9 | WP_011077636.1 | -
Nucleoside-diphosphate kinase (ATP:dTDP) | ATP + DTDP <-> ADP + DTTP | cytosol | 2.7.4.6 | - | -
Uridylate kinase (dUMP) | ATP + DUMP <-> ADP + DUDP | cytosol | 2.7.4.9 | WP_011077055.1 or WP_011077636.1 or WP_011077773.1 | -
Ribonucleoside-triphosphate reductase (UTP) (flavodoxin) | UTP + Flavodoxin (reduced) - obsolete -> DUTP + H2O + Flavodoxin (oxidized) - obsolete | cytosol | - | WP_011077732.1 and WP_044891257.1 | -
Ribonucleoside-triphosphate reductase (UTP) (flavodoxin) | 2 Flavodoxin reduced + 2 H+ + UTP -> DUTP + 2 Flavodoxin semi oxidized + H2O | cytosol | - | WP_011077732.1 and WP_044891257.1 | -
Nicotinate-nucleotide adenylyltransferase | ATP + H+ + Nicotinate D-ribonucleotide <-> Deamino-NAD+ + Diphosphate | cytosol | 2.7.7.18 | WP_011077344.1 | -
5'-nucleotidase (dCMP) | DCMP + H2O -> Deoxycytidine + Phosphate | cytosol | 3.1.3.89 | - | -
Deoxycytidine deaminase | Deoxycytidine + H+ + H2O -> Deoxyuridine + Ammonium | cytosol | 3.5.4.5 | WP_011076934.1 | -
Deoxyuridine kinase (ATP:Deoxyuridine) | ATP + Deoxyuridine -> ADP + DUMP + H+ | cytosol | 2.7.1.21 | WP_011077845.1 | -
Deoxyuridine phosphorylase | Deoxyuridine + Phosphate <-> 2-Deoxy-D-ribose 1-phosphate + Uracil | cytosol | 2.4.2.4 | WP_011076933.1 or WP_044891188.1 | -
Purine-nucleoside phosphorylase (Deoxyadenosine) | Deoxyadenosine + Phosphate <-> 2-Deoxy-D-ribose 1-phosphate + Adenine | cytosol | 2.4.2.1 | WP_044891188.1 | -
Thymidine phosphorylase | Phosphate + Thymidine <-> 2-Deoxy-D-ribose 1-phosphate + Thymine | cytosol | 2.4.2.4 | WP_011076933.1 | -
Adenine phosphoribosyltransferase | Adenine + 5-Phospho-alpha-D-ribose 1-diphosphate -> AMP + Diphosphate | cytosol | 2.4.2.8 | WP_011077836.1 | -
Purine-nucleoside phosphorylase (Adenosine) | Adenosine + Phosphate <-> Adenine + Alpha-D-Ribose 1-phosphate | cytosol | 2.4.2.1 | WP_044891188.1 | -
Pyrimidine-nucleoside phosphorylase (uracil) | Phosphate + Uridine <-> Alpha-D-Ribose 1-phosphate + Uracil | cytosol | 2.4.2.3 | WP_011076933.1 | -
Uracil phosphoribosyltransferase | 5-Phospho-alpha-D-ribose 1-diphosphate + Uracil -> Diphosphate + UMP | cytosol | 2.4.2.9 | WP_011077612.1 or WP_011077843.1 | -
UMP kinase | ATP + UMP <-> ADP + UDP | cytosol | 2.7.4.4 | WP_011077055.1 or WP_011077773.1 | -
5'-nucleotidase (CMP) | CMP + H2O -> Cytidine + Phosphate | cytosol | 3.1.3.91 | - | -
Cytidine deaminase | Cytidine + H+ + H2O -> Ammonium + Uridine | cytosol | 3.5.4.5 | WP_011076934.1 | -
5'-nucleotidase (dAMP) | DAMP + H2O -> Deoxyadenosine + Phosphate | cytosol | 3.1.3.89 | - | -
Nucleoside-triphosphatase (GTP) | GTP + H2O -> GDP + H+ + Phosphate | cytosol | 3.6.5.6 | WP_011077725.1 | -
Nucleoside-triphosphatase (CTP) | CTP + H2O -> CDP + H+ + Phosphate | cytosol | 3.6.1.5 | WP_011077725.1 | -
Ribonucleoside-diphosphate reductase (GDP) | GDP + Reduced thioredoxin -> DGDP + H2O + Oxidized thioredoxin | cytosol | 1.17.4.1 | WP_011076912.1 and WP_011076914.1 | -
Ribonucleoside triphosphate reductase  ATP | ATP + Reduced thioredoxin -> DATP + H2O + Oxidized thioredoxin | cytosol | 1.17.4.2 | WP_011076998.1 or WP_044891257.1 | -
Ribonucleoside-triphosphate reductase (ATP) (flavodoxin) | ATP + Flavodoxin (reduced) - obsolete -> DATP + H2O + Flavodoxin (oxidized) - obsolete | cytosol | - | WP_011077732.1 and WP_044891257.1 | -
Ribonucleoside-triphosphate reductase (ATP) (flavodoxin) | ATP + 2 Flavodoxin reduced + 2 H+ -> DATP + 2 Flavodoxin semi oxidized + H2O | cytosol | - | WP_011077732.1 and WP_044891257.1 | -
Ribonucleoside triphosphate reductase  GTP | GTP + Reduced thioredoxin -> DGTP + H2O + Oxidized thioredoxin | cytosol | 1.17.4.2 | WP_011076998.1 or WP_044891257.1 | -
Ribonucleoside-triphosphate reductase (GTP) (flavodoxin) | GTP + Flavodoxin (reduced) - obsolete -> DGTP + H2O + Flavodoxin (oxidized) - obsolete | cytosol | - | WP_011077732.1 and WP_044891257.1 | -
Ribonucleoside-triphosphate reductase (GTP) (flavodoxin) | 2 Flavodoxin reduced + GTP + 2 H+ -> DGTP + 2 Flavodoxin semi oxidized + H2O | cytosol | - | WP_011077732.1 and WP_044891257.1 | -
Ribonucleoside triphosphate reductase  CTP | CTP + Reduced thioredoxin -> DCTP + H2O + Oxidized thioredoxin | cytosol | 1.17.4.2 | WP_011076998.1 or WP_044891257.1 | -
Ribonucleoside-triphosphate reductase (CTP) (flavodoxin) | CTP + Flavodoxin (reduced) - obsolete -> DCTP + H2O + Flavodoxin (oxidized) - obsolete | cytosol | - | WP_011077732.1 and WP_044891257.1 | -
Ribonucleoside-triphosphate reductase (CTP) (flavodoxin) | CTP + 2 Flavodoxin reduced + 2 H+ -> DCTP + 2 Flavodoxin semi oxidized + H2O | cytosol | - | WP_011077732.1 and WP_044891257.1 | -
Thymidine kinase (ATP:thymidine) | ATP + Thymidine -> ADP + DTMP + H+ | cytosol | 2.7.1.21 | WP_011077845.1 | -

Subsystem: Nucleotide Salvage Pathway